One subsystem of KBase model GCF_000963865.1, a genome-scale metabolic model of Flagellimonas lutaonensis: 15 reactions and 14 genes.
The model file names no subsystems; reactions are grouped by the subsystem or pathway that their identifiers have in BiGG, VMH, KEGG or MetaCyc, so a group may be only a fragment of its pathway.

1. 5-Amino-2-oxopentanoate:2-oxoglutarate aminotransferase, EC 2.6.1.9
   2-Oxoglutarate + L-histidinol-phosphate <-> L-Glutamate + imidazole acetol-phosphate  (cytosol)
   Genes: VC82_RS09445 and VC82_RS13640

2. N-Formimino-L-glutamate formiminohydrolase, EC 3.5.3.8
   L-Glutamate + Formamide -> H2O + N-Formimino-L-glutamate  (cytosol)
   Genes: VC82_RS08570

3. 1-(5-phospho-D-ribosyl)-ATP:diphosphate phospho-alpha-D-ribosyl-transferase, EC 2.4.2.17
   ATP + PRPP -> PPi + H+ + Phosphoribosyl-ATP  (cytosol)
   Genes: VC82_RS13630

4. Phosphoribosyl-ATP pyrophosphohydrolase, EC 3.6.1.31
   H2O + Phosphoribosyl-ATP -> PPi + 2 H+ + Phosphoribosyl-AMP  (cytosol)
   Genes: VC82_RS13665

5. 1-(5-phospho-D-ribosyl)-AMP 1,6-hydrolase, EC 3.5.4.19
   H2O + Phosphoribosyl-AMP <-> phosphoribosylformiminoaicar-phosphate  (cytosol)
   Genes: VC82_RS13665

6. N-(5'-Phospho-D-ribosylformimino)-5-amino-1- (5''-phospho-D-ribosyl)-4-imidazolecarboxamide ketol-isomerase, EC 5.3.1.16
   H+ + phosphoribosylformiminoaicar-phosphate <-> phosphoribulosylformimino-AICAR-phosphate  (cytosol)
   Genes: VC82_RS13655

7. Imidazole-glycerol-3-phosphate synthase, EC 2.4.2.-, 4.1.3.-, 4.3.2.10
   L-Glutamine + phosphoribulosylformimino-AICAR-phosphate -> L-Glutamate + 2 H+ + D-erythro-imidazol-glycerol-phosphate + AICAR  (cytosol)
   Genes: VC82_RS13650 and VC82_RS13660

8. D-erythro-1-(Imidazol-4-yl)glycerol 3-phosphate hydro-lyase, EC 4.2.1.19
   D-erythro-imidazol-glycerol-phosphate -> H2O + imidazole acetol-phosphate  (cytosol)
   Genes: VC82_RS13645

9. L-Histidinol-phosphate phosphohydrolase, EC 3.1.3.15
   H2O + L-histidinol-phosphate -> Phosphate + L-Histidinol  (cytosol)
   Genes: VC82_RS13645

10. L-Histidinol:NAD+ oxidoreductase, EC 1.1.1.23
   NAD + L-Histidinol <-> NADH + H+ + L-Histidinal  (cytosol)
   Genes: VC82_RS13635

11. L-Histidinal:NAD+ oxidoreductase, EC 1.1.1.23
   H2O + NAD + L-Histidinal -> NADH + 2 H+ + L-Histidine  (cytosol)
   Genes: VC82_RS13635

12. L-histidine ammonia-lyase (urocanate-forming), EC 4.3.1.3
   L-Histidine -> NH3 + Urocanate  (cytosol)
   Genes: VC82_RS08585

13. 4,5-Dihydro-4-oxo-5-imidazolepropanoate hydro-lyase, EC 4.2.1.49
   H+ + 4-Imidazolone-5-propanoate <-> H2O + Urocanate  (cytosol)
   Genes: VC82_RS08575

14. 4-imidazolone-5-propanoate amidohydrolase, EC 3.5.2.7
   H2O + H+ + 4-Imidazolone-5-propanoate -> N-Formimino-L-glutamate  (cytosol)
   Genes: VC82_RS08580

15. Imidazole acetaldehyde:NAD+ oxidoreductase, EC 1.2.1.3
   H2O + NAD + Imidazole acetaldehyde -> NADH + 2 H+ + 4-Imidazoleacetate  (cytosol)
   Genes: VC82_RS07920

Subsystem: Histidine metabolism